# Protein biosynthesis > ribosome biogenesis > small ribosomal subunit (SSU) > SSU processome > pre-40S ribosomal subunit nuclear export

Organism: Prasinoderma coloniale
Source: MapMan bin assignment (PLAZA 5.0)

Protein biosynthesis > ribosome biogenesis > small ribosomal subunit (SSU) > SSU processome > pre-40S ribosomal subunit nuclear export > export factor (Ltv1) (1):
PRCOL_00001157

Protein biosynthesis > ribosome biogenesis > small ribosomal subunit (SSU) > SSU processome > pre-40S ribosomal subunit nuclear export > export factor (Dim2) (1):
- PRCOL_00004610

Protein biosynthesis > ribosome biogenesis > small ribosomal subunit (SSU) > SSU processome > pre-40S ribosomal subunit nuclear export > protein kinase (RIO2) (1):
- PRCOL_00001861

Identifier: 17.1.3.2.2
Parent bin: Protein biosynthesis > ribosome biogenesis > small ribosomal subunit (SSU) > SSU processome
Child terms with annotated genes: Protein biosynthesis > ribosome biogenesis > small ribosomal subunit (SSU) > SSU processome > pre-40S ribosomal subunit nuclear export > export factor (Ltv1) (1); Protein biosynthesis > ribosome biogenesis > small ribosomal subunit (SSU) > SSU processome > pre-40S ribosomal subunit nuclear export > export factor (Dim2) (1); Protein biosynthesis > ribosome biogenesis > small ribosomal subunit (SSU) > SSU processome > pre-40S ribosomal subunit nuclear export > protein kinase (RIO2) (1)
